# Glutathione metabolism - Sinorhizobium meliloti GR4
KEGG pathway smeg00480
Organism: Sinorhizobium meliloti GR4 (Prokaryotes > Bacteria > Alphaproteobacteria > Sinorhizobium)
Projected from a reference pathway through KEGG orthologs, so not all of it need apply to this organism.
Class: Metabolism > Metabolism of other amino acids

[Glutathione biosynthesis, glutamate => glutathione (module M00118, complete in this genome)]
Step 1: L-Glutamate => gamma-L-Glutamyl-L-cysteine. ATP + L-Glutamate + L-Cysteine <=> ADP + Orthophosphate + gamma-L-Glutamyl-L-cysteine (R00894, EC 6.3.2.2). Catalysed by glutamate---cysteine ligase: C770_GR4Chr0766.
Step 2: gamma-L-Glutamyl-L-cysteine => Glutathione. ATP + gamma-L-Glutamyl-L-cysteine + Glycine <=> ADP + Orthophosphate + Glutathione (R00497, EC 6.3.2.3). Catalysed by glutathione synthase: C770_GR4Chr0346, C770_GR4pD0556.

[Further reactions]
  5-Oxoproline => L-Glutamate. ATP + 5-Oxoproline + 2 H2O <=> ADP + Orthophosphate + L-Glutamate (R00251, EC 3.5.2.9). Catalysed by 5-oxoprolinase (ATP-hydrolysing): C770_GR4pD0025.
  NADPH + Glutathione disulfide => NADP+ + Glutathione. 2 Glutathione + NADP+ <=> Glutathione disulfide + NADPH + H+ (R00115, EC 1.8.1.7). Catalysed by glutathione reductase (NADPH): C770_GR4Chr1909.
  Glutathione => Cys-Gly + L-Glutamate. Glutathione + H2O <=> Cys-Gly + L-Glutamate (R00494, EC 3.4.19.13). Catalysed by gamma-glutamyltranspeptidase / glutathione hydrolase: C770_GR4pD0127.
  Cys-Gly => Glycine + L-Cysteine. Cys-Gly + H2O <=> L-Cysteine + Glycine (R00899, EC 3.4.11.1, 3.4.11.2). Catalysed by leucyl aminopeptidase: C770_GR4Chr0155, C770_GR4Chr1164; aminopeptidase N: C770_GR4Chr1032.
  Glutathione + L-Amino acid => (5-L-Glutamyl)-L-amino acid + Cys-Gly. Glutathione + L-Amino acid <=> Cys-Gly + (5-L-Glutamyl)-L-amino acid (R01262, EC 2.3.2.2). Catalysed by gamma-glutamyltranspeptidase / glutathione hydrolase: C770_GR4pD0127.
  RX + Glutathione => R-S-Glutathione. RX + Glutathione <=> Halide + R-S-Glutathione (R03522, EC 2.5.1.18). Catalysed by glutathione S-transferase: C770_GR4Chr0118, C770_GR4Chr0311, C770_GR4Chr0335, C770_GR4Chr0959, C770_GR4Chr0961, C770_GR4Chr1184, C770_GR4Chr2112, C770_GR4Chr2180, C770_GR4Chr3360, C770_GR4pC0075, C770_GR4pC0560, C770_GR4pD0043, C770_GR4pD0337, C770_GR4pD1190.
  R-S-Glutathione => R-S-Cysteinylglycine + L-Glutamate. R-S-Glutathione + H2O <=> R-S-Cysteinylglycine + L-Glutamate (R03916, EC 2.3.2.2). Catalysed by gamma-glutamyltranspeptidase / glutathione hydrolase: C770_GR4pD0127.
  R-S-Cysteinylglycine => S-Substituted L-cysteine + Glycine. R-S-Cysteinylglycine + H2O <=> S-Substituted L-cysteine + Glycine (R04951, EC 3.4.11.1, 3.4.11.2). Catalysed by leucyl aminopeptidase: C770_GR4Chr0155, C770_GR4Chr1164; aminopeptidase N: C770_GR4Chr1032.
  Glutathione <=> Cys-Gly + 5-Oxoproline (R11861, EC 4.3.2.7). Catalysed by glutathione-specific gamma-glutamylcyclotransferase: C770_GR4Chr2771.
  Glutathione => Glutathione disulfide. 2 Glutathione + ROOH <=> Glutathione disulfide + H2O + ROH (R12578, EC 1.11.1.27). Catalysed by glutaredoxin/glutathione-dependent peroxiredoxin: C770_GR4Chr0915.
  NADP+ => NADPH. Isocitrate + NADP+ <=> 2-Oxoglutarate + CO2 + NADPH + H+ (R00267, EC 1.1.1.42). Catalysed by isocitrate dehydrogenase: C770_GR4Chr1843.
  NADP+ => NADPH. 6-Phospho-D-gluconate + NADP+ <=> D-Ribulose 5-phosphate + CO2 + NADPH + H+ (R01528, EC 1.1.1.44). Catalysed by 6-phosphogluconate dehydrogenase: C770_GR4Chr1986.
  NADP+ => NADPH. beta-D-Glucose 6-phosphate + NADP+ <=> D-Glucono-1,5-lactone 6-phosphate + NADPH + H+ (R02736, EC 1.1.1.363, 1.1.1.49). Catalysed by glucose-6-phosphate 1-dehydrogenase: C770_GR4Chr0692.
  L-Ornithine => Putrescine. L-Ornithine <=> Putrescine + CO2 (R00670, EC 4.1.1.17). Catalysed by ornithine decarboxylase: C770_GR4Chr3002, C770_GR4pC1130.

[Modules complete in this genome]
  Glutathione biosynthesis, glutamate => glutathione (M00118)
